# FAM107A
Organism: Homo sapiens
Evidence: text mining, prediction, high-throughput screens or automatic expansion of pathway diagrams; not curated as such by hand
Identifier: O95990
Protein name: Actin-associated protein FAM107A

Text-mined or predicted regulation:
1. Transcription factors without a cited paper, each regulates transcription of FAM107A: CEBPA, CTCF, E2F1, EGR1, STAT1 [PAZAR, DoRothEA confidence D]; REST [ReMap, DoRothEA confidence D]